Valine Biosynthesis (SMP0394769, PW405039)

Organism: Helicobacter bilis ATCC 43879
Category: Metabolite Pathway / Metabolic
Propagated by homology from SMP0000832

Summary:
The pathway of valine biosynthesis starts with pyruvic acid interacting with a hydrogen ion through a acetolactate synthase / acetohydroxybutanoate synthase or a acetohydroxybutanoate synthase / acetolactate synthase resulting in the release of carbon dioxide and (S)-2-acetolactate. The latter compound then interacts with a hydrogen ion through an NADPH driven acetohydroxy acid isomeroreductase resulting in the release of a NADP and an (R) 2,3-dihydroxy-3-methylvalerate. The latter compound is then dehydrated by a dihydroxy acid dehydratase resulting in the release of water and isovaleric acid. Isovaleric acid interacts with an L-glutamic acid through a Valine Transaminase resulting in a oxoglutaric acid and an L-valine. L-valine is then transported into the periplasmic space through a L-valine efflux transporter.

Reactions among these elements:
1. 2 Pyruvic acid => (S)-2-Acetolactate + Carbon dioxide; catalyst: acetolactate synthase

Proteins:
Membrane protein; Branched-chain-amino-acid aminotransferase; Ketol-acid reductoisomerase (NADP(+)); Dihydroxy-acid dehydratase; Pyruvate dehydrogenase

Genes in the diagram:
HRAG_01098, HRAG_02197, HRAG_00323, ilvE, ilvC, ilvD

Compounds and other labels in the diagram:
(R)-2,3-Dihydroxy-isovalerate; (S)-2-Acetolactate; Isovaleric acid; L-Glutamic acid; L-Valine; NADP; NADPH; Oxoglutaric acid; Protein; Pyruvic acid